Organism: Zea mays
Source: MapMan bin assignment (MapMan store resource 537)

Genes assigned to this bin (4):
- LOC100282030 (NADH-ubiquinone oxidoreductase B16.6 subunit)
- LOC100282224 (NADH-ubiquinone oxidoreductase B16.6 subunit)
- LOC103632251 (lysine-specific demethylase JMJ25)
- Zm00001d004576

MapMan bin: Cellular respiration > oxidative phosphorylation > NADH dehydrogenase complex > non-core modules > alpha subcomplex > component NDUFA13/B16.6
Identifier: 2.4.1.4.1.11
Parent bin: Cellular respiration > oxidative phosphorylation > NADH dehydrogenase complex > non-core modules > alpha subcomplex
